Organism: Brachypodium distachyon

Inferred computationally, by protein orthology, from the curated rice pathway; names of forms and residue numbers follow that pathway's proteins.

Steps in order:

Step 1: alpha,alpha-trehalose-phosphate synthase (UDP-forming)
G6P + UDP-Glc => UDP + αα-T6P + H+
Compartment: cytosol
Enzyme or catalyst: alpha,alpha-trehalose-phosphate synthase (UDP-forming), alpha,alpha-trehalose-phosphate synthase (UDP-forming) activity (EC 2.4.1.15)
Where:
  G6P = alpha-D-glucose 6-phosphate(2-)
  UDP-Glc = UDP-alpha-D-glucose(2-)
  αα-T6P = alpha,alpha-trehalose 6-phosphate
  alpha,alpha-trehalose-phosphate synthase (UDP-forming) = any of LOC100820838, LOC100826807, LOC100828278, LOC100821815
Followed by: step 2

Step 2: Trehalose-phosphatase
αα-T6P + H2O => alpha,alpha'-trehalose + Pi
Compartment: cytosol
Enzyme or catalyst: LOC100839839, trehalose-phosphatase activity (EC 3.1.3.12)

Members (5): LOC100820838, LOC100821815, LOC100826807, LOC100828278, LOC100839839

Name of the pathway: Trehalose biosynthesis I
Plant Reactome R-BDI-1119516; GO: trehalose biosynthetic process (GO:0005992)

Parent pathway: Carbohydrate metabolism